Riboflavin biosynthesis in Sphaceloma murrayae

Class: Cofactor biosynthesis. Proteins placed by automatic annotation (unreviewed entries).

Sub-pathway: 2-hydroxy-3-oxobutyl phosphate from D-ribulose 5-phosphate
Step 1 of 1: 3,4-dihydroxy-2-butanone-4-phosphate synthase (EC 4.1.99.12). Genes: CAC42_110 (A0A2K1QML0)
  D-ribulose 5-phosphate = (2S)-2-hydroxy-3-oxobutyl phosphate + formate + H(+) [RHEA:18457]

Sub-pathway: riboflavin from 2-hydroxy-3-oxobutyl phosphate and 5-amino-6-(D-ribitylamino)uracil
Step 1 of 2: 6,7-dimethyl-8-ribityllumazine synthase (EC 2.5.1.78). Genes: CAC42_39 (A0A2K1QS14)
  (2S)-2-hydroxy-3-oxobutyl phosphate + 5-amino-6-(D-ribitylamino)uracil = 6,7-dimethyl-8-(1-D-ribityl)lumazine + phosphate + 2 H2O + H(+) [RHEA:26152]
